# Photosynthesis - Solanum lycopersicum (tomato)
KEGG pathway sly00195
Organism: Solanum lycopersicum (tomato) (Eukaryotes > Plants > Eudicots > Nightshade family)
Projected from a reference pathway through KEGG orthologs, so not all of it need apply to this organism.
Class: Metabolism > Energy metabolism

Photosynthesis in green plants and specialized bacteria is the process of utilizing light energy to synthesize organic compounds from carbon dioxide and water. It consists of the light dependent part (light reaction) and the light independent part (dark reaction, carbon fixation). The light reaction takes place in thylakoid, a membrane-bound compartment inside chloroplasts and cyanobacteria. The light energy is used by photosystems I and II to generate proton motive force and reducing power (NADPH or NADH). The proton motive force is used by ATP synthase to generate ATP, essentially in the same way as the mitochondrial respiratory chain. The supplies of ATP and NAD(P)H are then used to fix carbon dioxide.

[Reactions]
Plastoquinol + Oxidized plastocyanin => Plastoquinone + Reduced plastocyanin. Plastoquinol + 2 Oxidized plastocyanin + 2 H+ <=> Plastoquinone + 2 Reduced plastocyanin + 4 H+ (R03817, EC 7.1.1.6). Catalysed by cytochrome b6-f complex iron-sulfur subunit: 101243864.
Plastoquinone + H2O => Plastoquinol + Oxygen. 2 H2O + 2 Plastoquinone + 4 hn <=> Oxygen + 2 Plastoquinol (R09503, EC 1.10.3.9). Catalysed by photosystem II P680 reaction center D1 protein: psbA (3950408); photosystem II P680 reaction center D2 protein: psbD (3950483).
Reduced plastocyanin + Oxidized ferredoxin => Oxidized plastocyanin + Reduced ferredoxin. Reduced plastocyanin + Oxidized ferredoxin + hn <=> Oxidized plastocyanin + Reduced ferredoxin (R09542, EC 1.97.1.12). Catalysed by photosystem I P700 chlorophyll a apoprotein A1: psaA (3950484); photosystem I P700 chlorophyll a apoprotein A2: psaB (3950392); photosystem I iron-sulfur center: psaC (3950411).

[Other genes on the map]
psbB (3950388): photosystem II CP47 chlorophyll apoprotein [K02704]
psbC (3950405): photosystem II CP43 chlorophyll apoprotein [K02705]
psbE (3950399): photosystem II cytochrome b559 alpha subunit [K02707]
psbF (3950450): photosystem II cytochrome b559 beta subunit [K02708]
psbH (3950407): photosystem II phosphoprotein [K02709]
psbI (3950390): photosystem II protein I [K02710]
psbJ (3950394): photosystem II protein J [K02711]
psbK (3950386): photosystem II protein K [K02712]
psbL (3950454): photosystem II protein L [K02713]
psbM (3950485): photosystem II protein M [K02714]
OEE1 (101258321): oxygen-evolving enhancer protein 1, chloroplastic [K02716]
PSBO (544299): oxygen-evolving enhancer protein 1, chloroplastic [K02716]
101252409: oxygen-evolving enhancer protein 1, chloroplastic-like [K02716]
PSBP (544077): oxygen-evolving enhancer protein 2, chloroplastic [K02717]
101259227: photosystem II reaction center PsbP family protein [K02717]
101249865: photosynthetic NDH subunit of lumenal location 3, chloroplastic [K08901]
PsbQ (543931): photosystem II oxygen-evolving complex protein 3 [K08901]
101245163: photosynthetic NDH subunit of lumenal location 2, chloroplastic isoform X2 [K08901]
101252753: photosystem II 10 kDa polypeptide, chloroplastic isoform X1 [K03541]
PSBR (778297): photosystem II 10 kDa polypeptide, chloroplastic [K03541]
psbS (101260830): photosystem II subunit S [K03542]
psbT (3950459): photosystem II protein T [K02718]
101245583: photosystem II reaction center W protein, chloroplastic [K02721]
101257676: photosystem II reaction center W protein, chloroplastic [K02721]
101259494: photosystem II core complex proteins psbY, chloroplastic [K02723]
psbZ (3950482): photosystem II protein Z [K02724]
101263132: LOW QUALITY PROTEIN: photosystem II repair protein PSB27-H1, chloroplastic [K08902]
101245880: photosystem II reaction center Psb28 protein [K08903]
543978: photosystem I reaction center subunit II, chloroplastic [K02692]
101266666: photosystem I reaction center subunit IV B, chloroplastic [K02693]
101266426: photosystem I reaction center subunit IV A, chloroplastic [K02693]
101245421: photosystem I reaction center subunit III, chloroplastic [K02694]
101245121: photosystem I reaction center subunit III, chloroplastic [K02694]
101263732: photosystem I reaction center subunit V, chloroplastic [K08905]
101264609: photosystem I reaction center subunit VI-1, chloroplastic [K02695]
101244751: photosystem I reaction center subunit VI, chloroplastic-like [K02695]
101248983: photosystem I reaction center subunit VI-1, chloroplastic-like [K02695]
psaI (3950462): photosystem I subunit VIII [K02696]
psaJ (3950381): photosystem I subunit IX [K02697]
101255222: photosystem I reaction center subunit psaK, chloroplastic [K02698]
101265555: photosystem I reaction center subunit XI, chloroplastic [K02699]
101265249: photosystem I reaction center subunit XI, chloroplastic [K02699]
101268297: photosystem I reaction center subunit [K02701]
101254806: photosystem I subunit O [K14332]
petA (3950466): cytochrome f [K02634]
petB (3950400): cytochrome b6 [K02635]
petD (3950401): cytochrome b6/f complex subunit IV [K02637]
petG (3950375): cytochrome b6/f complex subunit V [K02640]
petN (3950487): cytochrome b6/f complex subunit VIII [K03689]
PETE (544053): plastocyanin, chloroplastic [K02638]
SEND33 (778301): ferredoxin-1, chloroplastic [K02639]
101248335: ferredoxin [K02639]
101254454: ferredoxin C 1, chloroplastic [K02639]
101266472: ferredoxin, root R-B2 [K02639]
101265784: ferredoxin [K02639]
101252890: uncharacterized protein LOC101252890 [K02639]
101245166: ferredoxin, root R-B2 [K02639]
101259118: ferredoxin, root R-B1 [K02639]
101247208: ferredoxin, root R-B2-like [K02639]
101266059: ferredoxin C 2, chloroplastic [K02639]
101268044: ferredoxin--NADP reductase, root-type isozyme, chloroplastic [K02641; EC 1.18.1.2]
101251845: ferredoxin--NADP reductase, leaf-type isozyme, chloroplastic-like isoform X1 [K02641; EC 1.18.1.2]
101261284: ferredoxin--NADP reductase, leaf-type isozyme, chloroplastic [K02641; EC 1.18.1.2]
101255756: cytochrome c6, chloroplastic [K08906]
atpE (3950391): ATP synthase CF1 epsilon subunit [K02114]
atpB (3950387): ATP synthase CF1 beta subunit [K02112; EC 7.1.2.2, 7.2.2.1]
101253342: ATP synthase gamma chain, chloroplastic [K02115]
101257833: ATP synthase gamma chain, chloroplastic-like [K02115]
atpA (3950425): ATP synthase CF1 alpha subunit [K02111; EC 7.1.2.2, 7.2.2.1]
101249084: ATP synthase subunit delta, chloroplastic isoform X3 [K02113]
101254882: ATP synthase delta chain, chloroplastic [K02113]
101263124: ATP synthase subunit b', chloroplastic [K02109]
atpF (3950472): ATP synthase CF0 subunit I [K02109]
109120519: ATP synthase subunit b', chloroplastic [K02109]
112940612: uncharacterized protein LOC112940612 [K02109]
atp8 (34678268): ATP synthase subunit 8 [K02109]
atpH (3950479): ATP synthase CF0 subunit III [K02110]
atpI (3950464): ATP synthase CF0 subunit IV [K02108]

[Modules complete in this genome]
F-type ATPase, prokaryotes and chloroplasts (M00157)
Photosystem II (M00161)
Photosystem I (M00163)
